AMP biosynthesis via de novo pathway in Povalibacter uvarum

Class: Purine metabolism. Proteins placed by automatic annotation (unreviewed entries).

Sub-pathway: AMP from IMP
Step 1 of 2: adenylosuccinate synthase (EC 6.3.4.4). Genes: purA (HNQ60_000313, A0A841HF16)
  IMP + L-aspartate + GTP = N(6)-(1,2-dicarboxyethyl)-AMP + GDP + phosphate + 2 H(+) [RHEA:15753]
Step 2 of 2: adenylosuccinate lyase (EC 4.3.2.2). Genes: HNQ60_001037 (A0A841HGE7)
  N(6)-(1,2-dicarboxyethyl)-AMP = fumarate + AMP [RHEA:16853]
  (2S)-2-[5-amino-1-(5-phospho-beta-D-ribosyl)imidazole-4-carboxamido]succinate = 5-amino-1-(5-phospho-beta-D-ribosyl)imidazole-4-carboxamide + fumarate [RHEA:23920]
